L-leucine biosynthesis in Geobacillus kaustophilus HTA426

Class: Amino-acid biosynthesis. Proteins placed by automatic annotation (unreviewed entries).

Sub-pathway: L-leucine from 3-methyl-2-oxobutanoate
Step 4 of 4: branched-chain-amino-acid transaminase (EC 2.6.1.42). Genes: ilvE (GK2662, Q5KWI9)
  L-valine + 2-oxoglutarate = 3-methyl-2-oxobutanoate + L-glutamate [RHEA:24813]
  L-leucine + 2-oxoglutarate = 4-methyl-2-oxopentanoate + L-glutamate [RHEA:18321]
  L-isoleucine + 2-oxoglutarate = (S)-3-methyl-2-oxopentanoate + L-glutamate [RHEA:24801]
